Pathway: Ribosome - Aeromonas caviae
KEGG pathway acav03010
Organism: Aeromonas caviae (Prokaryotes > Bacteria > other Gammaproteobacteria > Aeromonas)
The steps and any description are KEGG's general ones. This genome's genes are matched to them by orthology.
Only part of this genome's gene assignments is listed here.
Class: Genetic Information Processing > Translation

[Genes]
  rrf (VI35_20390): 5S ribosomal RNA [K01985]
  VI35_01300: large subunit ribosomal protein L1 [K02863]
  VI35_01305: large subunit ribosomal protein L10 [K02864]
  rplK (VI35_01295): large subunit ribosomal protein L11 [K02867]
  VI35_01920: large subunit ribosomal protein L13 [K02871]
  VI35_19840: large subunit ribosomal protein L14 [K02874]
  VI35_19795: large subunit ribosomal protein L15 [K02876]
  VI35_19855: large subunit ribosomal protein L16 [K02878]
  rplQ (VI35_19760): large subunit ribosomal protein L17 [K02879]
  VI35_19810: large subunit ribosomal protein L18 [K02881]
  VI35_17935: large subunit ribosomal protein L19 [K02884]
  VI35_19875: large subunit ribosomal protein L2 [K02886]
  VI35_11110: large subunit ribosomal protein L20 [K02887]
  rplU (VI35_16555): large subunit ribosomal protein L21 [K02888]
  VI35_19865: large subunit ribosomal protein L22 [K02890]
  VI35_19880: large subunit ribosomal protein L23 [K02892]
  VI35_19835: large subunit ribosomal protein L24 [K02895]
  VI35_10675: large subunit ribosomal protein L25 [K02897]
  VI35_16550: large subunit ribosomal protein L27 [K02899]
  VI35_00420: large subunit ribosomal protein L28 [K02902]
  VI35_19850: large subunit ribosomal protein L29 [K02904]
  VI35_19890: large subunit ribosomal protein L3 [K02906]
  VI35_19800: large subunit ribosomal protein L30 [K02907]
  VI35_00635: large subunit ribosomal protein L31 [K02909]
  VI35_10785: large subunit ribosomal protein L32 [K02911]
  rpmG (VI35_00425): large subunit ribosomal protein L33 [K02913]
  VI35_21225: large subunit ribosomal protein L34 [K02914]
  VI35_11115: large subunit ribosomal protein L35 [K02916]
  VI35_09370: 50S ribosomal protein L36 [K02919]
  VI35_19785: 50S ribosomal protein L36 [K02919]
  VI35_19885: large subunit ribosomal protein L4 [K02926]
  VI35_19830: large subunit ribosomal protein L5 [K02931]
  VI35_19815: large subunit ribosomal protein L6 [K02933]
  VI35_01310: large subunit ribosomal protein L7/L12 [K02935]
  VI35_17740: large subunit ribosomal protein L9 [K02939]
  VI35_12050: small subunit ribosomal protein S1 [K02945]
  VI35_19895: small subunit ribosomal protein S10 [K02946]
  VI35_19775: small subunit ribosomal protein S11 [K02948]
  VI35_01350: small subunit ribosomal protein S12 [K02950]
  VI35_19780: small subunit ribosomal protein S13 [K02952]
  VI35_19825: small subunit ribosomal protein S14 [K02954]
  VI35_04905: small subunit ribosomal protein S15 [K02956]
  VI35_17950: small subunit ribosomal protein S16 [K02959]
  rpsQ (VI35_19845): small subunit ribosomal protein S17 [K02961]
  rpsR (VI35_17745): small subunit ribosomal protein S18 [K02963]
  VI35_19870: small subunit ribosomal protein S19 [K02965]
  rpsB (VI35_15545): small subunit ribosomal protein S2 [K02967]
  VI35_17880: small subunit ribosomal protein S20 [K02968]
  VI35_03405: small subunit ribosomal protein S21 [K02970]
  VI35_19860: small subunit ribosomal protein S3 [K02982]
  VI35_19770: small subunit ribosomal protein S4 [K02986]
  VI35_19805: small subunit ribosomal protein S5 [K02988]
  VI35_17750: small subunit ribosomal protein S6 [K02990]
  VI35_01355: small subunit ribosomal protein S7 [K02992]
  VI35_19820: small subunit ribosomal protein S8 [K02994]
  VI35_01925: small subunit ribosomal protein S9 [K02996]
